Organism: Streptomyces benahoarensis. Proteins placed by automatic annotation (unreviewed entries).

Sub-pathway: acetyl-CoA from acetate
Step 1 of 2: acetate kinase (EC 2.7.2.1). Genes: ackA (FNZ23_02545, A0A553ZQR4)
  acetate + ATP = acetyl phosphate + ADP [RHEA:11352]
Step 2 of 2: phosphate acetyltransferase (EC 2.3.1.8). Genes: FNZ23_02550 (A0A553ZQP7)
  acetyl-CoA + phosphate = acetyl phosphate + CoA [RHEA:19521]

Pathway: acetyl-CoA biosynthesis (metabolic intermediate biosynthesis) in Streptomyces benahoarensis.
